Proteasomal Pup-dependent pathway in Phytoactinopolyspora mesophila

Class: Protein degradation. Proteins placed by automatic annotation (unreviewed entries).

Other members. Genes: pafA (F7O44_03300, A0A7K3LYJ0), prcA (F7O44_03305, A0A7K3LYJ8), prcB (F7O44_03310, A0A7K3LZ56), pup (F7O44_03315, A0A7K3M0X6)
